A KEGG organism pathway
Organism: Mustela nigripes (black-footed ferret) (Eukaryotes > Animals > Mammals > Carnivora)
Derived from the reference map by orthology, which does not show that the pathway is active here.

Reaction sequence 1
1. beta-D-Glucose 6-phosphate => D-Glucono-1,5-lactone 6-phosphate. beta-D-Glucose 6-phosphate + NADP+ <=> D-Glucono-1,5-lactone 6-phosphate + NADPH + H+ (R02736, EC 1.1.1.363, 1.1.1.49). Catalysed by glucose-6-phosphate 1-dehydrogenase: G6PD (132006828); hexose-6-phosphate dehydrogenase: H6PD (132000941). Alternatively: beta-D-Glucose 6-phosphate + NAD+ <=> D-Glucono-1,5-lactone 6-phosphate + NADH + H+ (R10907, EC 1.1.1.363). Catalysed by glucose-6-phosphate 1-dehydrogenase: G6PD.
2. D-Glucono-1,5-lactone 6-phosphate => 6-Phospho-D-gluconate. D-Glucono-1,5-lactone 6-phosphate + H2O <=> 6-Phospho-D-gluconate (R02035, EC 3.1.1.31). Catalysed by 6-phosphogluconolactonase: PGLS (132011157); hexose-6-phosphate dehydrogenase: H6PD.
3. 6-Phospho-D-gluconate => D-Ribulose 5-phosphate. 6-Phospho-D-gluconate + NADP+ <=> D-Ribulose 5-phosphate + CO2 + NADPH + H+ (R01528, EC 1.1.1.44). Catalysed by 6-phosphogluconate dehydrogenase: PGD (132001103). Alternatively: 6-Phospho-D-gluconate + NAD+ <=> D-Ribulose 5-phosphate + CO2 + NADH + H+ (R10221, EC 1.1.1.343). Catalysed by 6-phosphogluconate dehydrogenase: PGD.
4. D-Ribulose 5-phosphate <=> D-Xylulose 5-phosphate (R01529, EC 5.1.3.1). Catalysed by ribulose-phosphate 3-epimerase: RPE (132013513), 132013871.
5. From the product of step 3: D-Ribulose 5-phosphate <=> D-Ribose 5-phosphate. D-Ribose 5-phosphate <=> D-Ribulose 5-phosphate (R01056, EC 5.3.1.6). Catalysed by ribose 5-phosphate isomerase A: RPIA (132021374).
6. D-Ribose 5-phosphate + D-Xylulose 5-phosphate <=> Sedoheptulose 7-phosphate + D-Glyceraldehyde 3-phosphate. Sedoheptulose 7-phosphate + D-Glyceraldehyde 3-phosphate <=> D-Ribose 5-phosphate + D-Xylulose 5-phosphate (R01641, EC 2.2.1.1). Catalysed by transketolase: TKTL1 (132007584), TKT (132011421), TKTL2 (132013768).
7. Sedoheptulose 7-phosphate + D-Glyceraldehyde 3-phosphate <=> D-Erythrose 4-phosphate + D-Fructose 6-phosphate (R08575, EC 2.2.1.2). Catalysed by transaldolase: TALDO1 (132016511).
8. D-Erythrose 4-phosphate + D-Xylulose 5-phosphate <=> D-Fructose 6-phosphate + D-Glyceraldehyde 3-phosphate. D-Fructose 6-phosphate + D-Glyceraldehyde 3-phosphate <=> D-Erythrose 4-phosphate + D-Xylulose 5-phosphate (R01067, EC 2.2.1.1). Catalysed by transketolase: TKTL1, TKT, TKTL2.
9. D-Fructose 6-phosphate <=> alpha-D-Glucose 6-phosphate. alpha-D-Glucose 6-phosphate <=> D-Fructose 6-phosphate (R13199, EC 5.3.1.9). Catalysed by glucose-6-phosphate isomerase: 132002964, GPI (132005436).
10. alpha-D-Glucose 6-phosphate <=> beta-D-Glucose 6-phosphate (R02739, EC 5.3.1.9). Catalysed by glucose-6-phosphate isomerase: 132002964, GPI.

Further reactions
* D-Fructose 6-phosphate => D-Fructose 1,6-bisphosphate. ATP + D-Fructose 6-phosphate <=> ADP + D-Fructose 1,6-bisphosphate (R00756, EC 2.7.1.11). Catalysed by 6-phosphofructokinase 1: PFKL (132012456), PFKM (132019625), PFKP (132020011).
* D-Fructose 1,6-bisphosphate <=> D-Glyceraldehyde 3-phosphate. D-Fructose 1,6-bisphosphate <=> Glycerone phosphate + D-Glyceraldehyde 3-phosphate (R01068, EC 4.1.2.13). Catalysed by fructose-bisphosphate aldolase, class I: ALDOC (132003552), ALDOB (132024551), ALDOA (132026748).
* D-Ribose 5-phosphate <=> 5-Phospho-alpha-D-ribose 1-diphosphate. ATP + D-Ribose 5-phosphate <=> AMP + 5-Phospho-alpha-D-ribose 1-diphosphate (R01049, EC 2.7.6.1). Catalysed by ribose-phosphate pyrophosphokinase: PRPS2 (132006815), PRPS1 (132006891), PRPS1L1 (132015040).
* D-Fructose 1,6-bisphosphate => D-Fructose 6-phosphate. D-Fructose 1,6-bisphosphate + H2O <=> D-Fructose 6-phosphate + Orthophosphate (R00762, EC 3.1.3.11). Catalysed by fructose-1,6-bisphosphatase I: FBP1 (132024756), FBP2 (132025146).
* alpha-D-Glucose 6-phosphate <=> beta-D-Fructose 6-phosphate (R02740, EC 5.3.1.9). Catalysed by glucose-6-phosphate isomerase: 132002964, GPI.
* D-Gluconic acid => 6-Phospho-D-gluconate. ATP + D-Gluconic acid <=> ADP + 6-Phospho-D-gluconate (R01737, EC 2.7.1.12). Catalysed by gluconokinase: IDNK (132024778).
* D-Glycerate => 2-Phospho-D-glycerate. D-Glycerate + ATP <=> 2-Phospho-D-glycerate + ADP (R08572, EC 2.7.1.165). Catalysed by glycerate 2-kinase: GLYCTK (132011392).
* D-Glucono-1,5-lactone => D-Gluconic acid. D-Glucono-1,5-lactone + H2O <=> D-Gluconic acid (R01519, EC 3.1.1.17). Catalysed by gluconolactonase: RGN (132006941).
* D-Ribose <=> D-Ribose 5-phosphate. ATP + D-Ribose <=> ADP + D-Ribose 5-phosphate (R01051, EC 2.7.1.15). Catalysed by ribokinase: RBKS (132021236).
* alpha-D-Ribose 1-phosphate <=> D-Ribose 5-phosphate (R01057, EC 5.4.2.2, 5.4.2.7). Catalysed by phosphoglucomutase: PGM1 (132000963); phosphoglucomutase / phosphopentomutase: PGM2 (132005313).
* Sedoheptulose => Sedoheptulose 7-phosphate. ATP + Sedoheptulose <=> ADP + Sedoheptulose 7-phosphate (R01844, EC 2.7.1.14). Catalysed by sedoheptulokinase: SHPK (132003810).
* 2-Deoxy-D-ribose 1-phosphate <=> 2-Deoxy-D-ribose 5-phosphate (R02749, EC 5.4.2.7). Catalysed by phosphoglucomutase / phosphopentomutase: PGM2.
* 2-Deoxy-D-ribose 5-phosphate <=> D-Glyceraldehyde 3-phosphate. 2-Deoxy-D-ribose 5-phosphate <=> D-Glyceraldehyde 3-phosphate + Acetaldehyde (R01066, EC 4.1.2.4). Catalysed by deoxyribose-phosphate aldolase: DERA (132019521).
* Deoxyribose <=> 2-Deoxy-D-ribose 5-phosphate. 2-Deoxy-D-ribose 5-phosphate + ADP <=> Deoxyribose + ATP (R02750, EC 2.7.1.15). Catalysed by ribokinase: RBKS.

This pathway is Pentose phosphate pathway - Mustela nigripes (black-footed ferret).
KEGG pathway mnp00030
Class: Metabolism > Carbohydrate metabolism

Modules complete in this genome
* Pentose phosphate pathway (Pentose phosphate cycle) (M00004)
* PRPP biosynthesis, ribose-5P => PRPP (M00005)
* Pentose phosphate pathway, oxidative phase, glucose-6P => ribulose-5P (M00006)
* Pentose phosphate pathway, non-oxidative phase, fructose-6P => ribose-5P (M00007)
